Ligases: forming carbon-oxygen bonds (EC 6.1) in the metabolic network rhea_ENTFA of Enterococcus faecalis (strain ATCC 700802 / V583)

- tyrosine--tRNA ligase: tRNA(Tyr) + ATP + L-tyrosine <=> diphosphate + AMP + L-Tyrosyl-tRNA(Tyr) [generic compartment 1]. Genes: EF_0633 or EF_1739. EC 6.1.1.1
- valine--tRNA ligase: tRNA(Val) + L-valine + ATP <=> diphosphate + AMP + L-Valyl-tRNA(Val) [generic compartment 1]. Genes: EF_2931. EC 6.1.1.9
- isoleucine--tRNA ligase: tRNA(Ile) + L-isoleucine + ATP <=> diphosphate + AMP + L-Isoleucyl-tRNA(Ile) [generic compartment 1]. Genes: EF_1003. EC 6.1.1.5
- asparagine--tRNA ligase: tRNA(Asn) + L-asparagine + ATP <=> diphosphate + AMP + L-Asparaginyl-tRNA(Asn) [generic compartment 1]. Genes: EF_2371. EC 6.1.1.22
- leucine--tRNA ligase: tRNA(Leu) + L-leucine + ATP <=> diphosphate + AMP + L-Leucyl-tRNA(Leu) [generic compartment 1]. Genes: EF_0801. EC 6.1.1.4
- serine--tRNA ligase: tRNA(Ser) + ATP + L-serine <=> L-seryl-tRNA(Ser) + diphosphate + AMP [generic compartment 1]. Genes: EF_0100 or EF_3292. EC 6.1.1.11
- alanine--tRNA ligase: tRNA(Ala) + L-alanine + ATP <=> diphosphate + AMP + L-Alanyl-tRNA(Ala) [generic compartment 1]. Genes: EF_1379. EC 6.1.1.7
- methionine--tRNA ligase: tRNA(Met) + ATP + L-methionine <=> diphosphate + AMP + L-Methionyl-tRNA (Met) [generic compartment 1]. Genes: EF_0930. EC 6.1.1.10
- proline--tRNA ligase: tRNA(Pro) + L-proline + ATP <=> diphosphate + AMP + L-Prolyl-tRNA(Pro) [generic compartment 1]. Genes: EF_2379. EC 6.1.1.15
- glycine--tRNA ligase: tRNA(Gly) + ATP + glycine <=> diphosphate + AMP + Glycyl-tRNA(Gly) [generic compartment 1]. Genes: EF_2407 or EF_2406. EC 6.1.1.14
- histidine--tRNA ligase: tRNA(His) + L-histidine + ATP <=> diphosphate + AMP + L-Histidyl-tRNA(His) [generic compartment 1]. Genes: EF_1971. EC 6.1.1.21
- cysteine--tRNA ligase: tRNA(Cys) + ATP + L-cysteine <=> diphosphate + AMP + L-Cysteinyl-tRNA(Cys) [generic compartment 1]. Genes: EF_0045. EC 6.1.1.16
- phenylalanine--tRNA ligase: tRNA(Phe) + ATP + L-phenylalanine <=> diphosphate + AMP + L-Phenylalanyl-tRNA(Phe) [generic compartment 1]. Genes: EF_1115 or EF_1116. EC 6.1.1.20
- aspartate--tRNA ligase: tRNA(Asp) + L-aspartate + ATP <=> diphosphate + AMP + L-Aspartyl-tRNA(Asp) [generic compartment 1]. Genes: EF_1970. EC 6.1.1.12
- arginine--tRNA ligase: tRNA(Arg) + ATP + L-arginine <=> diphosphate + AMP + L-Arginyl-tRNA(Arg) [generic compartment 1]. Genes: EF_2471. EC 6.1.1.19
- lysine--tRNA ligase: L-lysyl-tRNA(Lys) + diphosphate + AMP <=> tRNA(Lys) + L-lysine + ATP [generic compartment 1]. Genes: EF_0268. EC 6.1.1.6
- glutamate--tRNA ligase: tRNA(Glu) + ATP + L-glutamate <=> diphosphate + AMP + L-Glutamyl-tRNA(Glu) [generic compartment 1]. Genes: EF_0043. EC 6.1.1.17
- tryptophan--tRNA ligase: tRNA(Trp) + L-tryptophan + ATP <=> diphosphate + AMP + L-Tryptophanyl-tRNA(Trp) [generic compartment 1]. Genes: EF_2679. EC 6.1.1.2
- threonine--tRNA ligase: tRNA(Thr) + ATP + L-threonine <=> diphosphate + AMP + L-Threonyl-tRNA(Thr) [generic compartment 1]. Genes: EF_2858. EC 6.1.1.3
- serine--tRNA ligase: tRNA(Sec) + ATP + L-serine <=> L-seryl-tRNA(Sec) + diphosphate + AMP [generic compartment 1]. Genes: EF_0100 or EF_3292. EC 6.1.1.11
- D-alanine--(R)-lactate ligase: D-alanine + ATP + (R)-lactate <=> ADP + D-alanyl-(R)-lactate + phosphate [generic compartment 1]. Genes: EF_2294. EC 6.1.2.1
